# nuak2
Organism: Xenopus tropicalis

Ligands in cell-cell communication lists:
1. nuak2: listed by ConnectomeDB2025; inferred from the human pair; PMID 11564780